Organism: Roseivivax halotolerans. Proteins placed by automatic annotation (unreviewed entries).

Other members. Genes: SAMN05421853_103236 (A0A1I5X970)

Pathway: osmoregulated periplasmic glucan (OPG) biosynthesis (glycan metabolism) in Roseivivax halotolerans.
